Phosphatidylethanolamine biosynthesis in Thermochaetoides thermophila DSM 1495

Class: Phospholipid metabolism. Proteins placed by automatic annotation (unreviewed entries).

Sub-pathway: phosphatidylethanolamine from CDP-diacylglycerol
Step 1 of 2: CDP-diacylglycerol--serine O-phosphatidyltransferase (EC 2.7.8.8). Genes: CTHT_0048810 (G0SB42)
  a CDP-1,2-diacyl-sn-glycerol + L-serine = a 1,2-diacyl-sn-glycero-3-phospho-L-serine + CMP + H(+) [RHEA:16913]
Step 2 of 2: phosphatidylserine decarboxylase (EC 4.1.1.65). Genes: PSD2 (CTHT_0052460, G0SDP0), PSD1 (CTHT_0068070, G0SGZ1)
  a 1,2-diacyl-sn-glycero-3-phospho-L-serine + H(+) = a 1,2-diacyl-sn-glycero-3-phosphoethanolamine + CO2 [RHEA:20828]

Not placed at a step:
Other members. Genes: CTHT_0063050 (G0SEA4)
